One subsystem of EMBL GEMs Trichococcus ilyis, a genome-scale metabolic model of Trichococcus ilyis: 6 reactions and 11 genes.
The model file names no subsystems; reactions are grouped by the subsystem or pathway that their identifiers have in BiGG, VMH, KEGG or MetaCyc, so a group may be only a fragment of its pathway.

reaction | equation | compartment | EC | gene rule | PMID
Methylglyoxal synthase | Dihydroxyacetone phosphate -> Methylglyoxal + Phosphate | cytosol | 4.2.3.3 | WP_068620995.1 or WP_068621666.1 (can also be spontaneous) | -
Aldose reductase (methylglyoxal) | H+ + Methylglyoxal + NADPH -> Acetol + NADP+ | cytosol | 1.1.1.- | WP_068621185.1 or WP_068621822.1 or WP_068621857.1 or WP_068622083.1 | -
D-Lactaldehyde:NAD+ 1-oxidoreductase | H+ + Methylglyoxal + NADH -> D-Lactaldehyde + NAD+ | cytosol | 1.1.1.79 | WP_068623611.1 | -
Lacaldehyde reductase (R-propane-1,2-diol forming) | H+ + D-Lactaldehyde + NADH <-> (R)-Propane-1,2-diol + NAD+ | cytosol | 1.1.1.77 | WP_068623557.1 | -
Lactoylglutathione lyase | Reduced glutathione + Methylglyoxal -> (R)-S-Lactoylglutathione | cytosol | 4.4.1.5 | WP_068623161.1 | -
Hydroxyacylglutathione hydrolase | H2O + (R)-S-Lactoylglutathione -> Reduced glutathione + H+ + D-Lactate | cytosol | 3.1.2.6 | WP_068621732.1 or WP_068624202.1 | -

Genes: WP_068621185.1, WP_068621822.1, WP_068621857.1, WP_068622083.1, WP_068621732.1, WP_068624202.1, WP_068623611.1, WP_068623557.1, WP_068623161.1, WP_068620995.1, WP_068621666.1

Subsystem: Methylglyoxal Metabolism